MapMan bin: Photosynthesis > photophosphorylation > photosystem II > assembly > HCF244-OHP assembly factor complex > component OHP1
Species: Zoysia japonica ssp. nagirizaki
Database: MapMan bin assignment (PLAZA 5.0)
Identifier: 1.1.1.3.7.2
Parent bin: Photosynthesis > photophosphorylation > photosystem II > assembly > HCF244-OHP assembly factor complex

Genes assigned to this bin (1):
- Zjn_sc00024.1.g02490.1.sm.mkhc
